N-acetylmuramate degradation in Paenibacillus antri

Class: Amino-sugar metabolism. Proteins placed by automatic annotation (unreviewed entries).

Member: N-acetylmuramic acid 6-phosphate etherase (EC 4.2.1.126). Genes: murQ (FE782_28845, A0A5R9G386), murQ (FE782_17880, A0A5R9G3H7)
  N-acetyl-D-muramate 6-phosphate + H2O = N-acetyl-D-glucosamine 6-phosphate + (R)-lactate [RHEA:26410]
